EMBL GEMs Ktedonobacter racemifer DSM 44963 SOSP1 21: Murein Biosynthesis
Organism: Ktedonobacter racemifer DSM 44963 SOSP1 21
11 reactions and 10 genes.
The model file names no subsystems; reactions are grouped by the subsystem or pathway that their identifiers have in BiGG, VMH, KEGG or MetaCyc, so a group may be only a fragment of its pathway.

1. Murein D,D-carboxypeptidase (murein5p3p) (periplasm), EC 3.4.16.4
   H2O + Two linked disacharide pentapeptide and tripeptide murein units (uncrosslinked, middle of chain) => D-Alanine + Two linked disacharide tetrapeptide and tripeptide murein units (uncrosslinked, middle of chain)  (periplasm)
   Genes: WP_007910519.1 or WP_007913800.1 or WP_007915768.1 or WP_007919490.1 or WP_007921771.1

2. Murein polymerizing transglycosylase
   2 Undecaprenyl-diphospho-N-acetylmuramoyl-(N-acetylglucosamine)-L-ala-D-glu-meso-2,6-diaminopimeloyl-D-ala-D-ala [cytosol] => 2 H+ [cytosol] + 2 Undecaprenyl diphosphate [cytosol] + Two linked disacharide pentapeptide murein units (uncrosslinked, middle of chain) [periplasm]
   Genes: WP_007912357.1 or WP_007913410.1 or WP_083814970.1

3. Murein crosslinking transpeptidase 1A:(A2pm->D-ala) (periplasm)
   Two linked disacharide pentapeptide murein units (uncrosslinked, middle of chain) => D-Alanine + Two disacharide linked murein units, pentapeptide crosslinked tetrapeptide (A2pm->D-ala) (middle of chain)  (periplasm)
   Genes: WP_007907895.1 or WP_007916793.1

4. Murein D,D-carboxypeptidase (murein5px4p) (periplasm), EC 3.4.16.4
   H2O + Two disacharide linked murein units, pentapeptide crosslinked tetrapeptide (A2pm->D-ala) (middle of chain) => D-Alanine + Two disacharide linked murein units, tetrapeptide corsslinked tetrapeptide (A2pm->D-ala) (middle of chain)  (periplasm)
   Genes: WP_007910519.1 or WP_007913800.1 or WP_007915768.1 or WP_007919490.1 or WP_007921771.1

5. Murein crosslinking transpeptidase 1B:(A2pm->A2pm) (periplasm)
   Two linked disacharide pentapeptide murein units (uncrosslinked, middle of chain) => D-Alanyl-D-alanine + Two disacharide linked murein units, pentapeptide corsslinked tripeptide (A2pm->A2pm) (middle of chain)  (periplasm)
   Genes: WP_007907895.1

6. Murein L,D-carboxypeptidase (murein5px3p) (periplasm), EC 3.4.17.13
   H2O + Two disacharide linked murein units, pentapeptide corsslinked tripeptide (A2pm->A2pm) (middle of chain) => D-Alanyl-D-alanine + Two disacharide linked murein units, tripeptide crosslinked tripeptide (A2pm->A2pm) (middle of chain)  (periplasm)

7. Murein D,D-carboxypeptidase (murein5p5p) (periplasm), EC 3.4.16.4
   H2O + Two linked disacharide pentapeptide murein units (uncrosslinked, middle of chain) => D-Alanine + Two linked disacharide pentapeptide and tetrapeptide murein units (uncrosslinked, middle of chain)  (periplasm)
   Genes: WP_007910519.1 or WP_007913800.1 or WP_007915768.1 or WP_007919490.1 or WP_007921771.1

8. Murein D,D-carboxypeptidase (murein5p4p) (periplasm), EC 3.4.16.4
   H2O + Two linked disacharide pentapeptide and tetrapeptide murein units (uncrosslinked, middle of chain) => D-Alanine + Two linked disacharide tetrapeptide murein units (uncrosslinked, middle of chain)  (periplasm)
   Genes: WP_007910519.1 or WP_007913800.1 or WP_007915768.1 or WP_007919490.1 or WP_007921771.1

9. Murein polymerizing transglycosylase 2 (three linked units)
   Undecaprenyl-diphospho-N-acetylmuramoyl-(N-acetylglucosamine)-L-ala-D-glu-meso-2,6-diaminopimeloyl-D-ala-D-ala [cytosol] + Two linked disacharide pentapeptide murein units (uncrosslinked, middle of chain) [periplasm] => H+ [cytosol] + Undecaprenyl diphosphate [cytosol] + Three linked disacharide pentapeptide murein units (uncrosslinked, middle of chain) [periplasm]

10. Murein crosslinking transpeptidase 1A:(A2pm->D-ala) (periplasm)
   Three linked disacharide pentapeptide murein units (uncrosslinked, middle of chain) => 2 D-Alanine + Three disacharide linked murein units (pentapeptide crosslinked tetrapeptide (A2pm->D-ala) tetrapeptide corsslinked tetrapeptide (A2pm->D-ala)) (middle of chain)  (periplasm)
   Genes: WP_007907895.1 or WP_007916793.1

11. Murein D,D-carboxypeptidase (murein5px4px4p) (periplasm), EC 3.4.16.4
   H2O + Three disacharide linked murein units (pentapeptide crosslinked tetrapeptide (A2pm->D-ala) tetrapeptide corsslinked tetrapeptide (A2pm->D-ala)) (middle of chain) => D-Alanine + Three disacharide linked murein units (tetrapeptide crosslinked tetrapeptide (A2pm->D-ala) & tetrapeptide corsslinked tetrapeptide (A2pm->D-ala)) (middle of chain)  (periplasm)
   Genes: WP_007910519.1 or WP_007913800.1 or WP_007915768.1 or WP_007919490.1 or WP_007921771.1